# Mrps25
Organism: Rattus norvegicus (translated from human by orthology)
Evidence: text mining, prediction, high-throughput screens or automatic expansion of pathway diagrams; not curated as such by hand
Identifier: Q4QR80
Protein name: Small ribosomal subunit protein mS25

Text-mined or predicted regulation:
1. Transcription factors without a cited paper, each regulates transcription of Mrps25: A0A8I5ZMQ8, E2f4, Ets1, Gata2, Mitf, Tfap2c, Zfp263 [PAZAR, DoRothEA confidence D]; E2f5 [ReMap, DoRothEA confidence D]